A KEGG organism pathway
Organism: Alkalihalophilus pseudofirmus (Prokaryotes > Bacteria > Bacilli > Alkalihalophilus)
The steps and any description are KEGG's general ones. This genome's genes are matched to them by orthology.

## Genes
* BpOF4_18585: exodeoxyribonuclease [K01142; EC 3.1.11.2]
* BpOF4_13775: endonuclease IV [K01151; EC 3.1.21.2]
* tag (BpOF4_14135): DNA-3-methyladenine glycosylase [K01246; EC 3.2.2.20]
* ligA (BpOF4_09860): NAD-dependent DNA ligase LigA [K01972; EC 6.5.1.2]
* polA (BpOF4_03330): DNA polymerase I [K02335; EC 2.7.7.7]
* BpOF4_10835: A/G-specific DNA adenine glycosylase [K03575; EC 3.2.2.31]
* BpOF4_07325: uracil-DNA glycosylase [K03648; EC 3.2.2.27]
* yxlJ (BpOF4_18710): 3-methyladenine DNA glycosylase [K03652; EC 3.2.2.21]
* mutM (BpOF4_03325): formamidopyrimidine-DNA glycosylase [K10563; EC 3.2.2.23, 4.2.99.18]
* nth (BpOF4_15665): endonuclease III [K10773; EC 3.2.2.-, 4.2.99.18]
* BpOF4_06275: hypothetical protein [K21929; EC 3.2.2.27]

The pathway described above: Base excision repair - Alkalihalophilus pseudofirmus
KEGG pathway bpf03410
Class: Genetic Information Processing > Replication and repair

Base excision repair (BER) is the predominant DNA damage repair pathway for the processing of small base lesions, derived from oxidation and alkylation damages. BER is normally defined as DNA repair initiated by lesion-specific DNA glycosylases and completed by either of the two sub-pathways: short-patch BER where only one nucleotide is replaced and long-patch BER where 2-13 nucleotides are replaced. Each sub-pathway of BER relies on the formation of protein complexes that assemble at the site of the DNA lesion and facilitate repair in a coordinated fashion. This process of complex formation appears to provide an increase in specificity and efficiency to the BER pathway, thereby facilitating the maintenance of genome integrity by preventing the accumulation of highly toxic repair intermediates.
